IMP biosynthesis via de novo pathway in Fonsecaea multimorphosa CBS 102226

Class: Purine metabolism. Proteins placed by automatic annotation (unreviewed entries).

Sub-pathway: N(2)-formyl-N(1)-(5-phospho-D-ribosyl)glycinamide from N(1)-(5-phospho-D-ribosyl)glycinamide (10-formyl THF route)
Step 1 of 1: phosphoribosylglycinamide formyltransferase 1 (EC 2.1.2.2). Genes: Z520_08251 (A0A0D2IG08)
  N(1)-(5-phospho-beta-D-ribosyl)glycinamide + (6R)-10-formyltetrahydrofolate = N(2)-formyl-N(1)-(5-phospho-beta-D-ribosyl)glycinamide + (6S)-5,6,7,8-tetrahydrofolate + H(+) [RHEA:15053]

Sub-pathway: 5-amino-1-(5-phospho-D-ribosyl)imidazole from N(2)-formyl-N(1)-(5-phospho-D-ribosyl)glycinamide
Step 1 of 2: phosphoribosylformylglycinamidine synthase (EC 6.3.5.3). Genes: Z520_10165 (A0A0D2JUF3), Z520_03889 (A0A0D2KTW5)
  N(2)-formyl-N(1)-(5-phospho-beta-D-ribosyl)glycinamide + L-glutamine + ATP + H2O = 2-formamido-N(1)-(5-O-phospho-beta-D-ribosyl)acetamidine + L-glutamate + ADP + phosphate + H(+) [RHEA:17129]
Step 2 of 2: phosphoribosylformylglycinamidine cyclo-ligase (EC 6.3.3.1); phosphoribosylamine--glycine ligase (EC 6.3.4.13). Genes: Z520_10570 (A0A0D2JT42)
  2-formamido-N(1)-(5-O-phospho-beta-D-ribosyl)acetamidine + ATP = 5-amino-1-(5-phospho-beta-D-ribosyl)imidazole + ADP + phosphate + H(+) [RHEA:23032]
  5-phospho-beta-D-ribosylamine + glycine + ATP = N(1)-(5-phospho-beta-D-ribosyl)glycinamide + ADP + phosphate + H(+) [RHEA:17453]

Sub-pathway: 5-amino-1-(5-phospho-D-ribosyl)imidazole-4-carboxylate from 5-amino-1-(5-phospho-D-ribosyl)imidazole (carboxylase route)
Step 1 of 1: phosphoribosylaminoimidazole carboxylase (EC 4.1.1.21). Genes: Z520_05721 (A0A0D2H9A8)
  5-amino-1-(5-phospho-D-ribosyl)imidazole-4-carboxylate + H(+) = 5-amino-1-(5-phospho-beta-D-ribosyl)imidazole + CO2 [RHEA:10792]

Sub-pathway: 5-amino-1-(5-phospho-D-ribosyl)imidazole-4-carboxamide from 5-amino-1-(5-phospho-D-ribosyl)imidazole-4-carboxylate
Step 2 of 2: adenylosuccinate lyase (EC 4.3.2.2). Genes: Z520_11670 (A0A0D2I5U1)
  N(6)-(1,2-dicarboxyethyl)-AMP = fumarate + AMP [RHEA:16853]
  (2S)-2-[5-amino-1-(5-phospho-beta-D-ribosyl)imidazole-4-carboxamido]succinate = 5-amino-1-(5-phospho-beta-D-ribosyl)imidazole-4-carboxamide + fumarate [RHEA:23920]

Not placed at a step:
Other members. Genes: Z520_07495 (A0A0D2H4K6), Z520_06833 (A0A0D2IJZ8), Z520_04135 (A0A0D2KBG3), Z520_06696 (A0A0D2KMN9)
